One subsystem of Pfreii (Penicillium-GEMs), a genome-scale metabolic model of Penicillium freii: 3 reactions and 3 genes.
The model file names no subsystems; reactions are grouped by the subsystem or pathway that their identifiers have in BiGG, VMH, KEGG or MetaCyc, so a group may be only a fragment of its pathway.

reaction | equation | compartment | EC | gene rule | PMID
no name ENZRXN-3284 | NAD+ + cyclohexanol => NADH + cyclohexanone + H+ (PROTON_CCO-CYTOSOL) | several | - | KUM59358.1 | -
no name ENZRXN-3285 | cyclohexanone + oxygen (OXYGEN-MOLECULE_CCO-CYTOSOL) + NADPH + H+ (PROTON_CCO-CYTOSOL) => epsilon-caprolactone + H2O + NADP+ | several | - | KUM60429.1 | -
6-hexanolide hydrolysis | H2O + epsilon-caprolactone => 6-hydroxyhexanoate + H+ (PROTON_CCO-CYTOSOL) | several | - | KUM56764.1 | -

Genes: KUM59358.1, KUM56764.1, KUM60429.1

Subsystem: cyclohexanol degradation